One subsystem of KBase model GCF_000941075.1, a genome-scale metabolic model of Mesomycoplasma dispar: 3 reactions and 1 gene.
The model file names no subsystems; reactions are grouped by the subsystem or pathway that their identifiers have in BiGG, VMH, KEGG or MetaCyc, so a group may be only a fragment of its pathway.

1. D-erythrose 4-phosphate:NAD+ oxidoreductase, EC 1.2.1.72
   H2O + NAD + D-Erythrose4-phosphate -> NADH + 2 H+ + 4-Phosphoerythronate  (cytosol)
   Genes: MDIS_RS00115
   KEGG R01825

2. Pyridoxal 5-phosphate synthase
   L-Glutamine + Glyceraldehyde3-phosphate + D-Ribulose5-phosphate -> 3 H2O + Phosphate + Pyridoxal phosphate + L-Glutamate + H+  (cytosol)

3. pyridoxamine:2-oxoglutarate aminotransferase, EC 2.6.1.54
   2-Oxoglutarate + PM -> D-Glutamate + Pyridoxal  (cytosol)
   KEGG R05839

Subsystem: Vitamin B6 metabolism